Organism: Mus musculus (translated from human by orthology)

Regulation collected from pathway and interaction resources:
- E2f4 (Transcription factor E2F4) regulates transcription of [this gene product] [HTRIdb; PMID 17531812]

Target: Slc25a41
Identifier: Q8BVN7
Protein name: Calcium-independent mitochondrial carrier protein SCaMC-3L